A KEGG organism pathway
Organism: Streptomyces parvus (Prokaryotes > Bacteria > Actinomycetota > Streptomyces)
Projected from a reference pathway through KEGG orthologs, so not all of it need apply to this organism.
Only part of this genome's gene assignments is listed here.

Reactions:
  L-Glutamate => gamma-L-Glutamyl-L-cysteine. ATP + L-Glutamate + L-Cysteine <=> ADP + Orthophosphate + gamma-L-Glutamyl-L-cysteine (R00894, EC 6.3.2.2). Catalysed by glutamate---cysteine ligase: egtA (ABXI76_02085).
  5-Oxoproline => L-Glutamate. ATP + 5-Oxoproline + 2 H2O <=> ADP + Orthophosphate + L-Glutamate (R00251, EC 3.5.2.9). Catalysed by 5-oxoprolinase (ATP-hydrolysing): ABXI76_31870.
  Glutathione => Glutathione disulfide. Hydrogen peroxide + 2 Glutathione <=> Glutathione disulfide + 2 H2O (R00274, EC 1.11.1.9). Catalysed by glutathione peroxidase: ABXI76_32760.
  Glutathione => Cys-Gly + L-Glutamate. Glutathione + H2O <=> Cys-Gly + L-Glutamate (R00494, EC 3.4.19.13). Catalysed by gamma-glutamyltranspeptidase / glutathione hydrolase: ggt (ABXI76_04975).
  Cys-Gly => Glycine + L-Cysteine. Cys-Gly + H2O <=> L-Cysteine + Glycine (R00899, EC 3.4.11.2). Catalysed by aminopeptidase N: pepN (ABXI76_25545), pepN (ABXI76_28825).
  Glutathione + L-Amino acid => (5-L-Glutamyl)-L-amino acid + Cys-Gly. Glutathione + L-Amino acid <=> Cys-Gly + (5-L-Glutamyl)-L-amino acid (R01262, EC 2.3.2.2). Catalysed by gamma-glutamyltranspeptidase / glutathione hydrolase: ggt.
  R-S-Glutathione => R-S-Cysteinylglycine + L-Glutamate. R-S-Glutathione + H2O <=> R-S-Cysteinylglycine + L-Glutamate (R03916, EC 2.3.2.2). Catalysed by gamma-glutamyltranspeptidase / glutathione hydrolase: ggt.
  R-S-Cysteinylglycine => S-Substituted L-cysteine + Glycine. R-S-Cysteinylglycine + H2O <=> S-Substituted L-cysteine + Glycine (R04951, EC 3.4.11.2). Catalysed by aminopeptidase N: pepN.
  NADP+ => NADPH. Isocitrate + NADP+ <=> 2-Oxoglutarate + CO2 + NADPH + H+ (R00267, EC 1.1.1.42). Catalysed by isocitrate dehydrogenase: ABXI76_04880.
  NADP+ => NADPH. 6-Phospho-D-gluconate + NADP+ <=> D-Ribulose 5-phosphate + CO2 + NADPH + H+ (R01528, EC 1.1.1.44). Catalysed by 6-phosphogluconate dehydrogenase: gndA (ABXI76_02465), gnd (ABXI76_18525).
  NADP+ => NADPH. beta-D-Glucose 6-phosphate + NADP+ <=> D-Glucono-1,5-lactone 6-phosphate + NADPH + H+ (R02736, EC 1.1.1.363, 1.1.1.49). Catalysed by glucose-6-phosphate 1-dehydrogenase: zwf (ABXI76_29230).

This pathway is Glutathione metabolism - Streptomyces parvus.
KEGG pathway spaz00480
Class: Metabolism > Metabolism of other amino acids
